Protein pupylation in Paeniglutamicibacter gangotriensis Lz1y

Class: Protein modification. Proteins placed by automatic annotation (unreviewed entries).

Other members. Genes: pafA (ADIAG_04042, M7NDM7)
